A KEGG organism pathway
Organism: Mesorhizobium mediterraneum (Prokaryotes > Bacteria > Alphaproteobacteria > Mesorhizobium)
Genes are placed on KEGG's reference pathway by orthology. The organism may not use every step.

## Reaction sequence 1
(1) D-Ribulose 5-phosphate + Formaldehyde <=> D-arabino-Hex-3-ulose 6-phosphate (R05338, EC 4.1.2.43). Catalysed by 3-hexulose-6-phosphate synthase: LRP31_14175.
(2) D-arabino-Hex-3-ulose 6-phosphate <=> D-Fructose 6-phosphate (R05339, EC 5.3.1.27). Catalysed by 6-phospho-3-hexuloisomerase: LRP31_14180.
(3) D-Fructose 6-phosphate => D-Fructose 1,6-bisphosphate. ATP + D-Fructose 6-phosphate <=> ADP + D-Fructose 1,6-bisphosphate (R00756, EC 2.7.1.11). Catalysed by ATP-dependent phosphofructokinase / diphosphate-dependent phosphofructokinase: LRP31_01785.
(4) D-Fructose 1,6-bisphosphate <=> D-Glyceraldehyde 3-phosphate. D-Fructose 1,6-bisphosphate <=> Glycerone phosphate + D-Glyceraldehyde 3-phosphate (R01068, EC 4.1.2.13). Catalysed by fructose-bisphosphate aldolase, class I: LRP31_06605; fructose-bisphosphate aldolase, class II: fba (LRP31_13890), fba (LRP31_30050).

## Reaction sequence 2
(1) 3-Phospho-D-glycerate => 3-Phosphonooxypyruvate. 3-Phospho-D-glycerate + NAD+ <=> 3-Phosphonooxypyruvate + NADH + H+ (R01513, EC 1.1.1.95). Catalysed by D-3-phosphoglycerate dehydrogenase / 2-oxoglutarate reductase: serA (LRP31_06165), LRP31_08380, LRP31_30065, LRP31_30710.
(2) 3-Phosphonooxypyruvate => O-Phospho-L-serine. O-Phospho-L-serine + 2-Oxoglutarate <=> 3-Phosphonooxypyruvate + L-Glutamate (R04173, EC 2.6.1.52). Catalysed by phosphoserine aminotransferase: LRP31_06160.
(3) O-Phospho-L-serine => L-Serine. O-Phospho-L-serine + H2O <=> L-Serine + Orthophosphate (R00582, EC 3.1.3.3). Catalysed by phosphoserine phosphatase: serB (LRP31_17440).

## Further reactions
* Glycine => L-Serine. 5,10-Methylenetetrahydrofolate + Glycine + H2O <=> Tetrahydrofolate + L-Serine (R00945, EC 2.1.2.1). Catalysed by glycine hydroxymethyltransferase: LRP31_10830, LRP31_24105.
* D-Glycerate => 2-Phospho-D-glycerate. D-Glycerate + ATP <=> 2-Phospho-D-glycerate + ADP (R08572, EC 2.7.1.165). Catalysed by glycerate 2-kinase: LRP31_01580.
* 2-Phospho-D-glycerate <=> Phosphoenolpyruvate. 2-Phospho-D-glycerate <=> Phosphoenolpyruvate + H2O (R00658, EC 4.2.1.11). Catalysed by enolase 1/2/3: eno (LRP31_21990).
* Oxaloacetate => (S)-Malate. (S)-Malate + NAD+ <=> Oxaloacetate + NADH + H+ (R00342, EC 1.1.1.37). Catalysed by malate dehydrogenase: mdh (LRP31_04460).
* CO2 => Formylmethanofuran. Formylmethanofuran + 2 Oxidized ferredoxin + H2O <=> Methanofuran + 2 Reduced ferredoxin + CO2 + 2 H+ (R03015, EC 1.2.7.12). Catalysed by formylmethanofuran dehydrogenase subunit A: LRP31_14035; formylmethanofuran dehydrogenase subunit B: LRP31_14030; formylmethanofuran dehydrogenase subunit C: LRP31_14045.
* Formylmethanofuran => 5-Formyl-5,6,7,8-tetrahydromethanopterin. Formylmethanofuran + 5,6,7,8-Tetrahydromethanopterin <=> Methanofuran + 5-Formyl-5,6,7,8-tetrahydromethanopterin (R03390, EC 2.3.1.101). Catalysed by formylmethanofuran--tetrahydromethanopterin N-formyltransferase: fhcD (LRP31_14040).
* 5-Formyl-5,6,7,8-tetrahydromethanopterin <=> 5,10-Methenyltetrahydromethanopterin. 5,10-Methenyltetrahydromethanopterin + H2O <=> 5-Formyl-5,6,7,8-tetrahydromethanopterin + H+ (R03464, EC 3.5.4.27). Catalysed by methenyltetrahydromethanopterin cyclohydrolase: mch (LRP31_14005).
* Acetate <=> Acetyl phosphate. ATP + Acetate <=> ADP + Acetyl phosphate (R00315, EC 2.7.2.1). Catalysed by acetate kinase: LRP31_14375.
* Acetate <=> Acetyl-CoA. ATP + Acetate + CoA <=> AMP + Diphosphate + Acetyl-CoA (R00235, EC 6.2.1.1). Catalysed by acetyl-CoA synthetase: acs (LRP31_05455).
* [5-(Aminomethyl)furan-3-yl]methyl diphosphate + gamma-Glutamyltyramine => (4-{4-[2-(gamma-L-Glutamylamino)ethyl]phenoxymethyl}furan-2-yl)methanamine. [5-(Aminomethyl)furan-3-yl]methyl diphosphate + gamma-Glutamyltyramine <=> (4-{4-[2-(gamma-L-Glutamylamino)ethyl]phenoxymethyl}furan-2-yl)methanamine + Diphosphate (R11040, EC 2.5.1.131). Catalysed by (4-(4-[2-(gamma-L-glutamylamino)ethyl]phenoxymethyl)furan-2-yl)methanamine synthase: LRP31_13980.
* (2R)-3-Sulfolactate => 3-Sulfopyruvate. (2R)-3-Sulfolactate + NAD+ <=> 3-Sulfopyruvate + NADH + H+ (R07136, EC 1.1.1.37). Catalysed by malate dehydrogenase: mdh.
* Trimethylamine => 2-(Methylthio)ethanesulfonate. Trimethylamine + Coenzyme M <=> 2-(Methylthio)ethanesulfonate + Dimethylamine (R09124, EC 2.1.1.250). Catalysed by trimethylamine---corrinoid protein Co-methyltransferase: LRP31_00650, LRP31_16765, LRP31_18190, LRP31_18260, LRP31_24615, LRP31_26760.
* D-Fructose 1,6-bisphosphate => D-Fructose 6-phosphate. D-Fructose 1,6-bisphosphate + H2O <=> D-Fructose 6-phosphate + Orthophosphate (R00762, EC 3.1.3.11). Catalysed by fructose-1,6-bisphosphatase I: LRP31_13905; fructose-1,6-bisphosphatase II / sedoheptulose-1,7-bisphosphatase: glpX (LRP31_19330).
* Methanol => Formaldehyde. Methanol + 2 Ferricytochrome cL <=> Formaldehyde + 2 Ferrocytochrome cL + 2 H+ (R01146, EC 1.1.2.10). Catalysed by lanthanide-dependent methanol dehydrogenase: LRP31_13810.
* L-Serine => 5,10-Methylenetetrahydromethanopterin. L-Serine + 5,6,7,8-Tetrahydromethanopterin <=> 5,10-Methylenetetrahydromethanopterin + Glycine + H2O (R09099, EC 2.1.2.1). Catalysed by glycine hydroxymethyltransferase: LRP31_10830, LRP31_24105.
* 5,10-Methylenetetrahydromethanopterin => 5,10-Methenyltetrahydromethanopterin. 5,10-Methylenetetrahydromethanopterin + NADP+ <=> 5,10-Methenyltetrahydromethanopterin + NADPH (R08059, EC 1.5.1.-). Catalysed by methylene-tetrahydromethanopterin dehydrogenase: LRP31_14015.
* 2-Phospho-D-glycerate <=> 3-Phospho-D-glycerate (R01518, EC 5.4.2.11). Catalysed by 2,3-bisphosphoglycerate-dependent phosphoglycerate mutase: LRP31_03660.
* Formate => CO2. Formate + NAD+ <=> H+ + CO2 + NADH (R00519, EC 1.17.1.9). Catalysed by formate dehydrogenase: LRP31_16040; formate dehydrogenase major subunit: fdhF (LRP31_00720); formate dehydrogenase iron-sulfur subunit: LRP31_00715; formate dehydrogenase subunit delta: LRP31_00730; formate dehydrogenase subunit gamma: LRP31_00710.
* Formylmethanofuran => Formate. Formylmethanofuran + H2O <=> Formate + Methanofuran (R08060, EC 1.2.7.12). Catalysed by formylmethanofuran dehydrogenase subunit A: LRP31_14035; formylmethanofuran dehydrogenase subunit B: LRP31_14030; formylmethanofuran dehydrogenase subunit C: LRP31_14045.
* S-(Hydroxymethyl)glutathione => S-Formylglutathione. S-(Hydroxymethyl)glutathione + NAD+ <=> S-Formylglutathione + NADH + H+ (R06983, EC 1.1.1.284). Catalysed by S-(hydroxymethyl)glutathione dehydrogenase / alcohol dehydrogenase: LRP31_19490.
* 5,6,7,8-Tetrahydromethanopterin + Formaldehyde => 5,10-Methylenetetrahydromethanopterin. 5,6,7,8-Tetrahydromethanopterin + Formaldehyde <=> 5,10-Methylenetetrahydromethanopterin + H2O (R08058, EC 4.2.1.147). Catalysed by 5,6,7,8-tetrahydromethanopterin hydro-lyase: fae (LRP31_13990).
* Methylamine => N-Methyl-L-glutamate. Methylamine + L-Glutamate <=> Ammonia + N-Methyl-L-glutamate (R01586, EC 2.1.1.21). Catalysed by methylamine---glutamate N-methyltransferase subunit A: LRP31_29820; methylamine---glutamate N-methyltransferase subunit B: LRP31_29825; methylamine---glutamate N-methyltransferase subunit C: LRP31_29830.
* N-Methyl-L-glutamate => Formaldehyde. N-Methyl-L-glutamate + Acceptor + H2O <=> L-Glutamate + Formaldehyde + Reduced acceptor (R00609, EC 1.5.99.5). Catalysed by methylglutamate dehydrogenase subunit A: LRP31_18045, LRP31_29840, LRP31_30810; methylglutamate dehydrogenase subunit B: LRP31_18040, LRP31_29845, LRP31_30815; methylglutamate dehydrogenase subunit C: LRP31_18035, LRP31_29850, LRP31_30820; methylglutamate dehydrogenase subunit D: LRP31_18030, LRP31_29855, LRP31_30825.
* Dimethylamine => Methylamine. Dimethylamine + H2O + Electron-transferring flavoprotein <=> Methylamine + Formaldehyde + Reduced electron-transferring flavoprotein (R01588, EC 1.5.8.1). Catalysed by dimethylamine/trimethylamine dehydrogenase: LRP31_28040.
* Trimethylamine => Dimethylamine. Trimethylamine + H2O + Electron-transferring flavoprotein <=> Dimethylamine + Formaldehyde + Reduced electron-transferring flavoprotein (R02511, EC 1.5.8.2). Catalysed by dimethylamine/trimethylamine dehydrogenase: LRP31_28040.
* Trimethylamine => Trimethylamine N-oxide. Trimethylamine + NADPH + H+ + Oxygen <=> Trimethylamine N-oxide + NADP+ + H2O (R05623, EC 1.14.13.148). Catalysed by trimethylamine monooxygenase: LRP31_29780.

This pathway is Methane metabolism - Mesorhizobium mediterraneum.
KEGG pathway mmei00680
Class: Metabolism > Energy metabolism

## Modules complete in this genome
* Serine biosynthesis, glycerate-3P => serine (M00020)
* Formaldehyde assimilation, ribulose monophosphate pathway (M00345)
